16S rRNA modification in gamma proteobacterium HdN1

Genome GCA_000198515.1 (Gammaproteobacteria); 12 of 16 orthologous groups present.

- RsmA, 16S rRNA A1518 and A1519 N6-dimethyltransferase RsmA/KsgA/DIM1 (COG0030; EC 2.1.1.182): HDN1F_20800 (CBL45663.1, 279 aa)
  adenosine(1518)/adenosine(1519) in 16S rRNA + 4 S-adenosyl-L-methionine = N(6)-dimethyladenosine(1518)/N(6)-dimethyladenosine(1519) in 16S rRNA + 4 S-adenosyl-L-homocysteine + 4 H(+)
- RsmB, 16S rRNA C967 or C1407 C5-methylase, RsmB/RsmF family (COG0144; EC 2.1.1.176): HDN1F_21870 (CBL45770.1, 545 aa), HDN1F_37670 (CBL47350.1, 492 aa)
  cytidine(967) in 16S rRNA + S-adenosyl-L-methionine = 5-methylcytidine(967) in 16S rRNA + S-adenosyl-L-homocysteine + H(+)
- RsmC, 16S rRNA G1207 or 23S rRNA G1835 methylase RsmC/RlmG (COG2813; EC 2.1.1.172;EC 2.1.1.174): HDN1F_20540 (CBL45637.1, 329 aa)
  guanosine(1207) in 16S rRNA + S-adenosyl-L-methionine = N(2)-methylguanosine(1207) in 16S rRNA + S-adenosyl-L-homocysteine + H(+); guanosine(1835) in 23S rRNA + S-adenosyl-L-methionine = N(2)-methylguanosine(1835) in 23S rRNA + S-adenosyl-L-homocysteine + H(+)
- RsmD, 16S rRNA G966 N2-methylase RsmD (COG0742; EC 2.1.1.171): HDN1F_19470 (CBL45530.1, 230 aa)
  guanosine(966) in 16S rRNA + S-adenosyl-L-methionine = N(2)-methylguanosine(966) in 16S rRNA + S-adenosyl-L-homocysteine + H(+)
- RsmE, 16S rRNA U1498 N3-methylase RsmE (COG1385; EC 2.1.1.193): HDN1F_07500 (CBL44333.1, 243 aa), HDN1F_36770 (CBL47260.1, 248 aa)
  uridine(1498) in 16S rRNA + S-adenosyl-L-methionine = N(3)-methyluridine(1498) in 16S rRNA + S-adenosyl-L-homocysteine + H(+)
- RsmG, 16S rRNA G527 N7-methylase RsmG (COG0357; EC 2.1.1.170): HDN1F_38040 (CBL47387.1, 226 aa)
  guanosine(527) in 16S rRNA + S-adenosyl-L-methionine = N(7)-methylguanosine(527) in 16S rRNA + S-adenosyl-L-homocysteine
- RmsH, 16S rRNA C1402 N4-methylase RsmH (COG0275; EC 2.1.1.199): HDN1F_06650 (CBL44248.1, 310 aa)
  cytidine(1402) in 16S rRNA + S-adenosyl-L-methionine = N(4)-methylcytidine(1402) in 16S rRNA + S-adenosyl-L-homocysteine + H(+)
- RsmI, 16S rRNA C1402 (ribose-2'-O) methylase RsmI (COG0313; EC 2.1.1.198): HDN1F_06630 (CBL44246.1, 281 aa)
  cytidine(1402) in 16S rRNA + S-adenosyl-L-methionine = 2'-O-methylcytidine(1402) in 16S rRNA + S-adenosyl-L-homocysteine + H(+)
- RimM, 16S rRNA maturation factor RimM (COG0806): HDN1F_22410 (CBL45824.1, 177 aa)
- RsuA, 16S rRNA U516 or 23S rRNA U2605 pseudouridylate synthase RsuA (COG1187; EC 5.4.99.19): HDN1F_10200 (CBL44603.1, 282 aa), HDN1F_15660 (CBL45149.1, 254 aa), HDN1F_20550 (CBL45638.1, 248 aa)
  uridine(516) in 16S rRNA = pseudouridine(516) in 16S rRNA
- YbeY, 16S rRNA maturation RNase YbeY (COG0319): HDN1F_08780 (CBL44461.1, 166 aa)
- RlmE, 16S rRNA U1369 methylase RlmE/FtsJ (COG0293): HDN1F_08570 (CBL44440.1, 206 aa)
Not found in this genome: IMP4 (COG2136), Nop10 (COG2260), Tsr3 (COG2042), GAR1 (COG3277)
